Organism: Neobacillus bataviensis. Proteins placed by automatic annotation (unreviewed entries).

Sub-pathway: (S)-malate from isocitrate
Step 2 of 2: malate synthase (EC 2.3.3.9). Genes: FB550_11232 (A0A561CX90)
  glyoxylate + acetyl-CoA + H2O = (S)-malate + CoA + H(+) [RHEA:18181]

Pathway: glyoxylate cycle (carbohydrate metabolism) in Neobacillus bataviensis.
